Glycerolipid metabolism in Nocardia jiangxiensis NBRC 101359
Subsystem of EMBL GEMs Nocardia jiangxiensis NBRC 101359, a genome-scale metabolic model of Nocardia jiangxiensis NBRC 101359. It holds 3 reactions and 6 genes.
The model file names no subsystems; reactions are grouped by the subsystem or pathway that their identifiers have in BiGG, VMH, KEGG or MetaCyc, so a group may be only a fragment of its pathway.

reaction | equation | compartment | EC | gene rule | PMID
ALCD19y: Alcohol dehydrogenase  glycerol  NADP | D-Glyceraldehyde + H+ + Nicotinamide adenine dinucleotide phosphate - reduced → Glycerol + Nicotinamide adenine dinucleotide phosphate | cytosol | 1.1.1.72 | WP_040830754.1 or WP_040831038.1 | -
DHAK: Dihydroxyacetone kinase | ATP + Dihydroxyacetone → ADP + Dihydroxyacetone phosphate + H+ | cytosol | 2.7.1.29 | WP_040825077.1 or WP_040832307.1 | -
GLYALDDr: D-Glyceraldehyde dehydrogenase | D-Glyceraldehyde + H2O + Nicotinamide adenine dinucleotide → (R)-Glycerate + 2 H+ + Nicotinamide adenine dinucleotide - reduced | cytosol | 1.2.1.3 | WP_040822109.1 or WP_040822969.1 | -

Genes: WP_040830754.1, WP_040831038.1, WP_040825077.1, WP_040832307.1, WP_040822109.1, WP_040822969.1